Pathway: Exopolysaccharide biosynthesis - Klebsiella huaxiensis
KEGG pathway klw00543
Organism: Klebsiella huaxiensis (Prokaryotes > Bacteria > Enterobacteria > Klebsiella)
Derived from the reference map by orthology, which does not show that the pathway is active here.
Class: Metabolism > Glycan biosynthesis and metabolism

Extracellular polysaccharides or exopolysaccharides (EPS) are diverse macromolecules synthesized by microorganisms and secreted into the surrounding environment. Major parts of biofilms for bacterial communities are formed by exopolysaccharides, such as colonic acid, alginate, Psl polysaccharide, poly-N-acetyl-glucosamine and vibrio polysaccharide. Other examples of EPSs include amylovoran and stewartan in plant-pathogenic bacteria, as well as industrially used xanthan.

Genes:
  DA718_09785: glycosyltransferase [K16703; EC 2.4.-.-]
  wcaK (DA718_09780): colanic acid biosynthesis pyruvyl transferase WcaK [K16710]
  DA718_28430: UDP-N-acetylglucosamine--undecaprenyl-phosphate N-acetylglucosaminephosphotransferase [K02851; EC 2.7.8.33, 2.7.8.35]
  DA718_28375: lipopolysaccharide N-acetylmannosaminouronosyltransferase [K02852; EC 2.4.1.180]
  DA718_28385: TDP-N-acetylfucosamine:lipid II N-acetylfucosaminyltransferase [K12582; EC 2.4.1.325]
  DA718_00930: serine O-acetyltransferase [K00640; EC 2.3.1.30]
